Gluconeogenesis in Nocardioides marinus

Class: Carbohydrate biosynthesis. Proteins placed by automatic annotation (unreviewed entries).

Member: phosphoenolpyruvate carboxykinase (GTP) (EC 4.1.1.32). Genes: pckG (BKA05_003750, A0A7Z0C3T1), pckG (BKA05_003674, A0A7Z0C6F7)
  oxaloacetate + GTP = phosphoenolpyruvate + GDP + CO2 [RHEA:10388]
Member: fructose-bisphosphatase (EC 3.1.3.11). Genes: BKA05_002666 (A0A7Y9YF99)
  beta-D-fructose 1,6-bisphosphate + H2O = beta-D-fructose 6-phosphate + phosphate [RHEA:11064]
Member: pyruvate, water dikinase (EC 2.7.9.2). Genes: BKA05_003188 (A0A7Y9YG80)
  pyruvate + ATP + H2O = phosphoenolpyruvate + AMP + phosphate + 2 H(+) [RHEA:11364]
Member: glucose-6-phosphate isomerase (EC 5.3.1.9). Genes: pgi (BKA05_001808, A0A7Y9YDN4)
  alpha-D-glucose 6-phosphate = beta-D-fructose 6-phosphate [RHEA:11816]
Member: triose-phosphate isomerase (EC 5.3.1.1). Genes: tpiA (BKA05_001813, A0A7Z0C2Q7)
  D-glyceraldehyde 3-phosphate = dihydroxyacetone phosphate [RHEA:18585]
Member: pyruvate carboxylase (EC 6.4.1.1). Genes: BKA05_000750 (A0A7Z0C0Z6)
  hydrogencarbonate + pyruvate + ATP = oxaloacetate + ADP + phosphate + H(+) [RHEA:20844]
